# Cellular respiration > tricarboxylic acid cycle > succinyl-CoA ligase heterodimer

Organism: Aquilegia oxysepala
Source: MapMan bin assignment (PLAZA 5.0)

Cellular respiration > tricarboxylic acid cycle > succinyl-CoA ligase heterodimer > subunit alpha (1):
Aqoxy3G04305

Cellular respiration > tricarboxylic acid cycle > succinyl-CoA ligase heterodimer > subunit beta (1):
Aqoxy2G03706

Identifier: 2.3.5
Parent bin: Cellular respiration > tricarboxylic acid cycle
Child terms with annotated genes: Cellular respiration > tricarboxylic acid cycle > succinyl-CoA ligase heterodimer > subunit alpha (1); Cellular respiration > tricarboxylic acid cycle > succinyl-CoA ligase heterodimer > subunit beta (1)
